One subsystem of EMBL GEMs Psychrobacter pacificensis DSM 23406, a genome-scale metabolic model of Psychrobacter pacificensis DSM 23406: 7 reactions and 6 genes.
The model file names no subsystems; reactions are grouped by the subsystem or pathway that their identifiers have in BiGG, VMH, KEGG or MetaCyc, so a group may be only a fragment of its pathway.

1. Sedoheptulose 1,7-bisphosphate D-glyceraldehyde-3-phosphate-lyase, EC 4.1.2.13
   Sedoheptulose 1,7-bisphosphate <-> Dihydroxyacetone phosphate + D-Erythrose 4-phosphate  (cytosol)
   Genes: WP_093069741.1

2. Transaldolase, EC 2.2.1.2
   Glyceraldehyde 3-phosphate + Sedoheptulose 7-phosphate <-> D-Erythrose 4-phosphate + D-Fructose 6-phosphate  (cytosol)
   Genes: WP_093069140.1

3. Transketolase, EC 2.2.1.1
   D-Erythrose 4-phosphate + D-Xylulose 5-phosphate <-> D-Fructose 6-phosphate + Glyceraldehyde 3-phosphate  (cytosol)
   Genes: WP_093071429.1

4. Transketolase, EC 2.2.1.1
   Alpha-D-Ribose 5-phosphate + D-Xylulose 5-phosphate <-> Glyceraldehyde 3-phosphate + Sedoheptulose 7-phosphate  (cytosol)
   Genes: WP_093071429.1

5. Glucose 6 phosphate isomerase, EC 5.3.1.9
   D-Glucose 6-phosphate <-> Beta D glucose 6 phosphate  (cytosol)
   Genes: pgi [WP_093069791_1]

6. Ribose-5-phosphate isomerase, EC 5.3.1.6
   Alpha-D-Ribose 5-phosphate <-> D-Ribulose 5-phosphate  (cytosol)
   Genes: rpiA [WP_071001657_1]

7. Ribulose 5-phosphate 3-epimerase, EC 5.1.3.1
   D-Ribulose 5-phosphate <-> D-Xylulose 5-phosphate  (cytosol)
   Genes: rpe [WP_071003083_1]

Subsystem: Pentose phosphate pathway